# RNA biosynthesis > transcriptional regulation > transcription factor (C3H-ZF)

Organism: Brassica napus
Source: MapMan bin assignment (PLAZA 5.0)

Genes assigned to this bin (141):
A01p16750, A01p33130, A01p33750, A01p35290, A01p35820, A02p04980, A02p08870, A03p05620, A03p08920, A03p15940, A03p18460, A03p18940, A03p26100, A03p33140, A03p34660, A03p37450, A03p40310, A03p41210, A03p44590, A03p48590, A03p64690, A04p07350, A04p13290, A04p25340, A05p00160,
A05p10310, A05p11730, A05p12700, A05p24960, A05p27620, A05p36820, A05p37220, A05p41620, A05p44290, A06p02450, A06p04140, A06p16060, A06p19210, A06p29970, A07p00440, A07p06490, A07p10480, A07p10540, A07p17550, A07p19020, A07p20590, A07p20600, A07p32100, A07p33610, A07p34650,
A08p29640, A09p12770, A09p33810, A09p36780, A09p36790, A09p36800, A09p44220, A09p45040, A09p56030, A09p56090, A09p58950, A09p58970, A10p03470, A10p09770, A10p14170, A10p14250, A10p21010, A10p25390, BNapus_Darmor_BZH_scaffold_118p00150, BNapus_Darmor_BZH_scaffold_122p00290, BNapus_Darmor_BZH_scaffold_99p00310, C01p21050, C01p42370, C01p43130, C01p44780,
C01p45600, C02p02840, C02p10010, C02p14780, C03p06580, C03p10400, C03p18740, C03p21550, C03p22070, C03p31130, C03p40320, C03p42130, C03p45460, C03p50300, C03p55380, C03p60310, C03p60360, C03p60390, C03p63330, C04p00080, C04p12750, C04p15180, C04p16630, C04p22930, C04p40960,
C04p47040, C04p47060, C04p62420, C05p03180, C05p18320, C05p28430, C05p31800, C05p42960, C05p55270, C05p55680, C05p60830, C06p03450, C06p06660, C06p07120, C06p19490, C06p37810, C06p40190, C06p41800, C07p00860, C07p09780, C07p16130, C07p16140, C07p16150, C07p25510, C07p41650,
C07p46710, C07p50420, C08p19770, C08p23460, C08p26460, C08p27230, C08p39020, C08p42270, C09p09250, C09p15140, C09p41490, C09p48540, C09p50860, C09p57930, C09p64450, C09p75950

Identifier: 15.5.16
Parent bin: RNA biosynthesis > transcriptional regulation
